RNA biosynthesis (part 2 of 2)
Lotus japonicus, MapMan bin assignment (MapMan store resource 543)

Identifier: 15
Child terms with annotated genes: RNA biosynthesis > DNA-dependent RNA polymerase complexes (38); RNA biosynthesis > RNA polymerase I-dependent transcription (10); RNA biosynthesis > RNA polymerase II-dependent transcription (182); RNA biosynthesis > RNA polymerase III-dependent transcription (24); RNA biosynthesis > transcriptional regulation (1788); RNA biosynthesis > organelle machinery (73)

RNA biosynthesis > transcriptional regulation, continued:
lotjagi5g1v0306200, lotjagi1g1v0215700, lotjagi3g1v0521400, lotjagi2g1v0280700, lotjagi6g1v0260100, lotjagi1g1v0387700, lotjagi1g1v0379100, lotjagi5g1v0039500, lotjagi2g1v0082200, lotjagi2g1v0151700, lotjagi3g1v0502000, lotjagi1g1v0351900, lotjagi2g1v0220700, lotjagi1g1v0357000, lotjagi5g1v0178600, lotjagi3g1v0108100, lotjagi2g1v0160900_lc, lotjagi3g1v0156100, lotjagi3g1v0131900, lotjagi2g1v0004500_lc, lotjagi6g1v0099200, lotjagi6g1v0347900, lotjagi1g1v0041800, lotjagi2g1v0151000, lotjagi4g1v0064800,
lotjagi4g1v0394200, lotjagi1g1v0578900, lotjagi4g1v0114000, lotjagi5g1v0230100, lotjagi2g1v0303700, lotjagi4g1v0349600, lotjagi2g1v0146100, lotjagi1g1v0008400, lotjagi2g1v0450900, lotjagi1g1v0367500, lotjagi3g1v0165700, lotjagi5g1v0297200, lotjagi3g1v0415100, lotjagi4g1v0303000, lotjagi1g1v0673700, lotjagi1g1v0094700, lotjagi3g1v0449500, lotjagi3g1v0094800, lotjagi6g1v0222100, lotjagi4g1v0043000, lotjagi3g1v0325300_lc, lotjagi6g1v0137000, lotjagi6g1v0149000, lotjagi3g1v0410900, lotjagi5g1v0237000,
lotjagi1g1v0436800, lotjagi1g1v0220800, lotjagi4g1v0244700, lotjagi3g1v0005900_lc, lotjagi1g1v0426900, lotjagi1g1v0044500, lotjagi3g1v0005100, lotjagi1g1v0492300, lotjagi1g1v0564900, lotjagi1g1v0643700, lotjagi2g1v0231600, lotjagi1g1v0388700, lotjagi5g1v0298600, lotjagi5g1v0313200, lotjagi4g1v0168500, lotjagi1g1v0672800, lotjagi4g1v0096300, lotjagi4g1v0058300, lotjagi3g1v0288900_lc, lotjagi4g1v0416100, lotjagi1g1v0008300, lotjagi2g1v0303400, lotjagi6g1v0155200, lotjagi3g1v0386900, lotjagi3g1v0016500,
lotjagi1g1v0385500, lotjagi3g1v0477400, lotjagi1g1v0419700, lotjagi1g1v0481400, lotjagi1g1v0506800, lotjagi2g1v0287500, lotjagi1g1v0711700, lotjagi3g1v0286900, lotjagi4g1v0053100, lotjagi2g1v0209000, lotjagi5g1v0184300, lotjagi5g1v0305500, lotjagi1g1v0358300, lotjagi5g1v0178300, lotjagi1g1v0710900, lotjagi1g1v0639500, lotjagi4g1v0092700, lotjagi5g1v0262300, lotjagi4g1v0271000, lotjagi4g1v0305800, lotjagi3g1v0081300, lotjagi6g1v0178100, lotjagi2g1v0309100, lotjagi6g1v0060900, lotjagi3g1v0159500,
lotjagi1g1v0559600, lotjagi4g1v0028600, lotjagi1g1v0492200_lc, lotjagi1g1v0600600, lotjagi6g1v0063700, lotjagi3g1v0531900, lotjagi5g1v0213600, lotjagi5g1v0038800, lotjagi5g1v0183100, lotjagi1g1v0525300, lotjagi1g1v0057900_lc, lotjagi4g1v0299400, lotjagi1g1v0139300, lotjagi2g1v0375100, lotjagi3g1v0404800, lotjagi5g1v0325600, lotjagi3g1v0027500, lotjagi3g1v0432100, lotjagi2g1v0400800, lotjagi6g1v0006000, lotjagi3g1v0176800, lotjagi4g1v0336200, lotjagi4g1v0216700, lotjagi5g1v0064400, lotjagi1g1v0729800,
lotjagi4g1v0080200, lotjagi4g1v0405300, lotjagi5g1v0284600, lotjagi0g1v0001000_lc, lotjagi6g1v0013200, lotjagi3g1v0097100, lotjagi4g1v0387600, lotjagi6g1v0043600, lotjagi2g1v0361400_lc, lotjagi3g1v0284500, lotjagi4g1v0035100, lotjagi3g1v0322900_lc, lotjagi3g1v0370200, lotjagi1g1v0041200, lotjagi5g1v0311500_lc, lotjagi4g1v0305500, lotjagi6g1v0313300, lotjagi3g1v0280700, lotjagi1g1v0359300, lotjagi1g1v0580600, lotjagi3g1v0257900, lotjagi6g1v0072700, lotjagi1g1v0293900, lotjagi3g1v0401600, lotjagi4g1v0352000,
lotjagi5g1v0254900, lotjagi1g1v0290200, lotjagi1g1v0522600, lotjagi1g1v0186200, lotjagi3g1v0414350, lotjagi2g1v0358900, lotjagi4g1v0236800, lotjagi4g1v0062700, lotjagi3g1v0484800_lc, lotjagi6g1v0352600, lotjagi4g1v0242400, lotjagi1g1v0601800, lotjagi6g1v0017700, lotjagi2g1v0445600, lotjagi4g1v0341200, lotjagi1g1v0610500, lotjagi2g1v0243800, lotjagi1g1v0073800, lotjagi1g1v0349600, lotjagi4g1v0248700, lotjagi6g1v0007100_lc, lotjagi3g1v0451700, lotjagi4g1v0177200, lotjagi4g1v0354100, lotjagi3g1v0051600,
lotjagi5g1v0343400, lotjagi3g1v0175900, lotjagi3g1v0046300, lotjagi5g1v0106700, lotjagi1g1v0676400, lotjagi6g1v0323100_lc, lotjagi4g1v0007900, lotjagi2g1v0242300, lotjagi6g1v0242600, lotjagi1g1v0133400, lotjagi2g1v0232600, lotjagi1g1v0685700, lotjagi1g1v0639700, lotjagi4g1v0321800, lotjagi6g1v0308000, lotjagi4g1v0039000, lotjagi6g1v0059900, lotjagi3g1v0383400, lotjagi1g1v0363400, lotjagi1g1v0754400, lotjagi3g1v0545400_lc, lotjagi5g1v0364400, lotjagi5g1v0166100, lotjagi1g1v0442700, lotjagi3g1v0384700,
lotjagi6g1v0225700, lotjagi1g1v0087700, lotjagi6g1v0025800, lotjagi1g1v0705400, lotjagi3g1v0520400, lotjagi3g1v0400200, lotjagi2g1v0321600, lotjagi2g1v0104500, lotjagi5g1v0206200, lotjagi4g1v0351900, lotjagi1g1v0149300, lotjagi3g1v0231700, lotjagi4g1v0332500, lotjagi2g1v0221500, lotjagi1g1v0294700, lotjagi2g1v0239800, lotjagi6g1v0005000, lotjagi4g1v0418100, lotjagi3g1v0038000, lotjagi1g1v0055400, lotjagi4g1v0382000, lotjagi4g1v0202700, lotjagi1g1v0691000, lotjagi5g1v0277800, lotjagi3g1v0304100,
lotjagi6g1v0268900, lotjagi3g1v0415400, lotjagi6g1v0293500, lotjagi5g1v0100300, lotjagi5g1v0303500, lotjagi1g1v0601300, lotjagi1g1v0502500_lc, lotjagi5g1v0088300, lotjagi1g1v0008900, lotjagi4g1v0441000, lotjagi3g1v0290000, lotjagi6g1v0271800, lotjagi1g1v0322600, lotjagi1g1v0184200, lotjagi1g1v0272100, lotjagi5g1v0006700, lotjagi5g1v0280000, lotjagi1g1v0505300, lotjagi4g1v0396800, lotjagi5g1v0227200, lotjagi4g1v0425400, lotjagi1g1v0586100, lotjagi4g1v0177900, lotjagi1g1v0723400, lotjagi2g1v0460400,
lotjagi4g1v0092300, lotjagi5g1v0269400, lotjagi1g1v0319700_lc, lotjagi4g1v0028500, lotjagi3g1v0451100, lotjagi1g1v0653100, lotjagi3g1v0186500, lotjagi4g1v0090100, lotjagi4g1v0187500, lotjagi4g1v0174100_lc, lotjagi6g1v0064000, lotjagi3g1v0212200, lotjagi3g1v0534500, lotjagi4g1v0419800, lotjagi6g1v0099900, lotjagi6g1v0284700, lotjagi2g1v0359200, lotjagi1g1v0000400, lotjagi2g1v0115500, lotjagi2g1v0288200, lotjagi3g1v0546300, lotjagi3g1v0295300, lotjagi6g1v0242700, lotjagi4g1v0217700, lotjagi3g1v0353200,
lotjagi4g1v0212200, lotjagi3g1v0495300, lotjagi1g1v0772000, lotjagi3g1v0534700, lotjagi3g1v0447900, lotjagi2g1v0141400_lc, lotjagi3g1v0181100, lotjagi4g1v0249900, lotjagi3g1v0151400, lotjagi3g1v0390700, lotjagi2g1v0439300, lotjagi1g1v0076200, lotjagi5g1v0295800_lc, lotjagi3g1v0193500, lotjagi1g1v0099700, lotjagi3g1v0160900, lotjagi2g1v0334700, lotjagi3g1v0250800, lotjagi1g1v0520200, lotjagi3g1v0139000, lotjagi2g1v0326700, lotjagi2g1v0009700, lotjagi1g1v0575400, lotjagi6g1v0258000, lotjagi1g1v0340900,
lotjagi3g1v0159100_lc, lotjagi6g1v0127900_lc, lotjagi6g1v0053400, lotjagi1g1v0092800, lotjagi2g1v0398400, lotjagi1g1v0108300, lotjagi2g1v0384600, lotjagi4g1v0058100, lotjagi1g1v0305900, lotjagi4g1v0101500, lotjagi1g1v0242900, lotjagi2g1v0352200_lc, lotjagi6g1v0305900, lotjagi3g1v0460600, lotjagi5g1v0143400, lotjagi3g1v0553600, lotjagi5g1v0102600, lotjagi3g1v0063500, lotjagi6g1v0035700, lotjagi5g1v0149500, lotjagi1g1v0502600, lotjagi2g1v0383700, lotjagi1g1v0619700, lotjagi4g1v0150600, lotjagi4g1v0382600,
lotjagi4g1v0084300, lotjagi4g1v0166800, lotjagi3g1v0387200_lc, lotjagi6g1v0086000_lc, lotjagi1g1v0658700, lotjagi4g1v0109700, lotjagi1g1v0554500, lotjagi3g1v0086500, lotjagi2g1v0291800, lotjagi5g1v0034100, lotjagi4g1v0250300, lotjagi6g1v0191500, lotjagi6g1v0366300, lotjagi3g1v0204900, lotjagi5g1v0356600_lc, lotjagi6g1v0339900, lotjagi1g1v0724300, lotjagi1g1v0608800, lotjagi6g1v0176000, lotjagi4g1v0430300, lotjagi1g1v0505400, lotjagi2g1v0395600, lotjagi4g1v0344900, lotjagi4g1v0399600_lc, lotjagi6g1v0279400,
lotjagi1g1v0694100_lc, lotjagi1g1v0513000, lotjagi3g1v0152600, lotjagi6g1v0298200, lotjagi5g1v0267600, lotjagi1g1v0744700, lotjagi5g1v0325800, lotjagi6g1v0134700_lc, lotjagi5g1v0011100, lotjagi3g1v0115800, lotjagi2g1v0333500, lotjagi5g1v0039100, lotjagi1g1v0071200, lotjagi2g1v0374600, lotjagi1g1v0469300, lotjagi4g1v0025500, lotjagi5g1v0163800, lotjagi1g1v0712100, lotjagi4g1v0336400, lotjagi2g1v0354000, lotjagi3g1v0424200, lotjagi5g1v0010400, lotjagi4g1v0124200, lotjagi2g1v0093200, lotjagi1g1v0692500,
lotjagi1g1v0466600, lotjagi1g1v0717500, lotjagi3g1v0242300, lotjagi2g1v0457800, lotjagi3g1v0351100, lotjagi3g1v0460300, lotjagi3g1v0555100, lotjagi1g1v0721900, lotjagi5g1v0131500_lc, lotjagi1g1v0210500, lotjagi5g1v0160400_lc, lotjagi3g1v0499500, lotjagi4g1v0354200, lotjagi3g1v0362700, lotjagi2g1v0259200, lotjagi1g1v0672000, lotjagi4g1v0273400, lotjagi3g1v0117500, lotjagi4g1v0117700, lotjagi4g1v0286800, lotjagi3g1v0005000, lotjagi3g1v0275800_lc, lotjagi5g1v0078700, lotjagi2g1v0012500, lotjagi4g1v0122300,
lotjagi3g1v0397000, lotjagi4g1v0255700, lotjagi2g1v0375400, lotjagi4g1v0028700, lotjagi1g1v0016000, lotjagi5g1v0050300, lotjagi3g1v0374300, lotjagi1g1v0661600, lotjagi5g1v0209500, lotjagi1g1v0317800_lc, lotjagi1g1v0626900, lotjagi2g1v0374700, lotjagi2g1v0140000, lotjagi1g1v0616000, lotjagi6g1v0355100, lotjagi1g1v0759500_lc, lotjagi3g1v0244300, lotjagi5g1v0212800, lotjagi1g1v0150600, lotjagi3g1v0387900, lotjagi1g1v0067800, lotjagi2g1v0370000, lotjagi1g1v0726000, lotjagi2g1v0306800, lotjagi6g1v0326500,
lotjagi1g1v0235700, lotjagi4g1v0263700, lotjagi6g1v0155600, lotjagi1g1v0332700, lotjagi1g1v0320800, lotjagi5g1v0210700, lotjagi2g1v0361900, lotjagi1g1v0096400, lotjagi1g1v0735200, lotjagi1g1v0307400, lotjagi1g1v0281900, lotjagi1g1v0374900, lotjagi4g1v0376650, lotjagi1g1v0712700_lc, lotjagi3g1v0318100, lotjagi4g1v0460100, lotjagi6g1v0330000, lotjagi1g1v0481700, lotjagi3g1v0437400, lotjagi5g1v0243200, lotjagi3g1v0156000, lotjagi4g1v0326100, lotjagi1g1v0443900, lotjagi5g1v0007700, lotjagi5g1v0184400,
lotjagi5g1v0189800, lotjagi6g1v0233400, lotjagi4g1v0240800, lotjagi2g1v0305400_lc, lotjagi1g1v0417800, lotjagi5g1v0040700, lotjagi3g1v0055600, lotjagi4g1v0371300, lotjagi5g1v0105400, lotjagi3g1v0280300, lotjagi4g1v0119400, lotjagi1g1v0250000, lotjagi1g1v0379700, lotjagi2g1v0335200, lotjagi1g1v0294500, lotjagi3g1v0396800, lotjagi2g1v0257900, lotjagi1g1v0570000, lotjagi5g1v0051000, lotjagi5g1v0062900_lc, lotjagi1g1v0710100, lotjagi1g1v0636100, lotjagi4g1v0446300, lotjagi3g1v0349800, lotjagi1g1v0697800,
lotjagi4g1v0410500, lotjagi4g1v0257500, lotjagi1g1v0355800, lotjagi6g1v0058600, lotjagi4g1v0092500, lotjagi5g1v0151800, lotjagi5g1v0239300, lotjagi1g1v0401500, lotjagi3g1v0031100, lotjagi2g1v0258100, lotjagi3g1v0270400, lotjagi4g1v0088300, lotjagi6g1v0007400, lotjagi3g1v0555300, lotjagi2g1v0414700, lotjagi5g1v0158000, lotjagi6g1v0301400, lotjagi5g1v0033800, lotjagi1g1v0663800, lotjagi3g1v0330600, lotjagi1g1v0287600, lotjagi1g1v0257100, lotjagi3g1v0473500, lotjagi3g1v0302800, lotjagi4g1v0064600,
lotjagi1g1v0111800, lotjagi6g1v0157500, lotjagi4g1v0459200, lotjagi1g1v0734300, lotjagi1g1v0563800, lotjagi4g1v0096500, lotjagi3g1v0026300_lc, lotjagi5g1v0180100, lotjagi2g1v0187600, lotjagi6g1v0046500, lotjagi5g1v0173100, lotjagi3g1v0299300_lc, lotjagi3g1v0475400, lotjagi4g1v0224600, lotjagi3g1v0376900, lotjagi5g1v0027200, lotjagi1g1v0444500, lotjagi1g1v0279600, lotjagi6g1v0044600, lotjagi1g1v0677900, lotjagi3g1v0235100, lotjagi4g1v0081700, lotjagi5g1v0254300, lotjagi5g1v0334500_lc, lotjagi1g1v0096500,
lotjagi5g1v0322700, lotjagi6g1v0234900, lotjagi6g1v0188000, lotjagi1g1v0276400, lotjagi5g1v0280400, lotjagi4g1v0281700, lotjagi2g1v0290300, lotjagi2g1v0285100, lotjagi3g1v0411900, lotjagi1g1v0020000_lc, lotjagi6g1v0051900, lotjagi1g1v0700600, lotjagi1g1v0235400, lotjagi1g1v0755500, lotjagi2g1v0449100, lotjagi2g1v0306600, lotjagi5g1v0334600, lotjagi5g1v0208800, lotjagi6g1v0084300, lotjagi2g1v0421300_lc, lotjagi2g1v0280600, lotjagi3g1v0231900, lotjagi1g1v0786400, lotjagi4g1v0421400, lotjagi1g1v0136200_lc,
lotjagi1g1v0010400, lotjagi1g1v0272200, lotjagi5g1v0187200, lotjagi1g1v0672200, lotjagi4g1v0042000, lotjagi3g1v0316800, lotjagi3g1v0512900, lotjagi4g1v0464100, lotjagi6g1v0156400_lc, lotjagi1g1v0478400, lotjagi1g1v0712600_lc, lotjagi5g1v0097900_lc, lotjagi6g1v0232400, lotjagi1g1v0097500, lotjagi6g1v0005400, lotjagi4g1v0265600, lotjagi5g1v0256200, lotjagi4g1v0102700, lotjagi3g1v0157700, lotjagi2g1v0333800, lotjagi5g1v0131900_lc, lotjagi5g1v0241300, lotjagi6g1v0134600_lc, lotjagi3g1v0303800, lotjagi3g1v0182700,
lotjagi3g1v0282500, lotjagi1g1v0385300_lc, lotjagi1g1v0679400_lc, lotjagi1g1v0785000, lotjagi2g1v0375500, lotjagi5g1v0141600, lotjagi5g1v0091400, lotjagi4g1v0092900, lotjagi4g1v0458500, lotjagi2g1v0075900, lotjagi6g1v0346200, lotjagi5g1v0012400, lotjagi6g1v0218700, lotjagi1g1v0631400, lotjagi1g1v0449400, lotjagi3g1v0032300, lotjagi3g1v0463400, lotjagi4g1v0256500, lotjagi3g1v0034300_lc, lotjagi4g1v0115600, lotjagi5g1v0297800_lc, lotjagi3g1v0492500, lotjagi1g1v0049300, lotjagi6g1v0283700, lotjagi3g1v0205000,
lotjagi4g1v0307700, lotjagi6g1v0086900, lotjagi4g1v0069000, lotjagi1g1v0360800, lotjagi1g1v0539000, lotjagi1g1v0725600, lotjagi6g1v0330900, lotjagi3g1v0357500, lotjagi5g1v0144800, lotjagi4g1v0104500, lotjagi5g1v0156700, lotjagi2g1v0281100, lotjagi2g1v0001800, lotjagi6g1v0208300, lotjagi2g1v0190600, lotjagi5g1v0356300, lotjagi1g1v0793700, lotjagi2g1v0282300, lotjagi4g1v0255400, lotjagi4g1v0247200, lotjagi1g1v0629300, lotjagi1g1v0388300, lotjagi1g1v0155200_lc, lotjagi4g1v0102500, lotjagi1g1v0774500,
lotjagi3g1v0540900, lotjagi1g1v0106500, lotjagi2g1v0412000, lotjagi4g1v0105900, lotjagi1g1v0473200, lotjagi2g1v0302300, lotjagi1g1v0747100, lotjagi4g1v0005900, lotjagi5g1v0008900, lotjagi4g1v0420400, lotjagi6g1v0048400, lotjagi1g1v0793500, lotjagi6g1v0255200, lotjagi1g1v0755800, lotjagi1g1v0725500, lotjagi3g1v0484400, lotjagi4g1v0452600, lotjagi1g1v0592500, lotjagi5g1v0162500, lotjagi3g1v0481300, lotjagi4g1v0230800_lc, lotjagi3g1v0405300, lotjagi6g1v0305700, lotjagi6g1v0112200, lotjagi2g1v0291500,
lotjagi4g1v0066700, lotjagi1g1v0687100, lotjagi1g1v0738200, lotjagi2g1v0277500, lotjagi1g1v0707800, lotjagi4g1v0200700, lotjagi1g1v0694000_lc, lotjagi2g1v0337500, lotjagi1g1v0444100, lotjagi4g1v0052600, lotjagi3g1v0453200, lotjagi3g1v0206600, lotjagi5g1v0092000, lotjagi5g1v0161200, lotjagi1g1v0694700, lotjagi2g1v0132700, lotjagi3g1v0483200, lotjagi5g1v0276200_lc, lotjagi5g1v0214800, lotjagi2g1v0393700, lotjagi2g1v0275000, lotjagi3g1v0136800, lotjagi1g1v0332600, lotjagi3g1v0233800, lotjagi3g1v0246800,
lotjagi5g1v0321800, lotjagi5g1v0347400, lotjagi5g1v0324300, lotjagi1g1v0649400, lotjagi1g1v0485300, lotjagi4g1v0218300, lotjagi2g1v0355400, lotjagi3g1v0068600, lotjagi4g1v0381000, lotjagi1g1v0344700, lotjagi1g1v0355900, lotjagi6g1v0155100, lotjagi3g1v0555000, lotjagi6g1v0311400, lotjagi3g1v0007100, lotjagi4g1v0253300, lotjagi5g1v0221800, lotjagi3g1v0023500, lotjagi4g1v0002900, lotjagi3g1v0514000, lotjagi1g1v0711000, lotjagi3g1v0313700, lotjagi3g1v0240800, lotjagi5g1v0301700, lotjagi5g1v0219700,
lotjagi3g1v0141300, lotjagi1g1v0489800, lotjagi1g1v0081100_lc, lotjagi2g1v0360600, lotjagi4g1v0006200, lotjagi1g1v0688400, lotjagi1g1v0040200, lotjagi4g1v0409300, lotjagi6g1v0030000_lc, lotjagi4g1v0105200, lotjagi4g1v0345900, lotjagi3g1v0233300, lotjagi6g1v0079300, lotjagi1g1v0468000, lotjagi1g1v0472900, lotjagi1g1v0075100, lotjagi3g1v0245400, lotjagi1g1v0406500, lotjagi3g1v0082900, lotjagi4g1v0379800, lotjagi2g1v0402700_lc, lotjagi5g1v0010600, lotjagi5g1v0182100, lotjagi5g1v0051100, lotjagi1g1v0056400,
lotjagi4g1v0256400, lotjagi6g1v0225900, lotjagi4g1v0091100, lotjagi2g1v0004800, lotjagi1g1v0499700, lotjagi6g1v0207800, lotjagi2g1v0128200, lotjagi4g1v0086000, lotjagi2g1v0229400, lotjagi1g1v0339400, lotjagi5g1v0203400, lotjagi3g1v0163300, lotjagi3g1v0288800_lc, lotjagi1g1v0422900, lotjagi5g1v0355800, lotjagi1g1v0794300, lotjagi4g1v0257200, lotjagi4g1v0077800_lc, lotjagi1g1v0134600, lotjagi3g1v0032800, lotjagi4g1v0208500, lotjagi4g1v0447800, lotjagi5g1v0106000, lotjagi3g1v0291300, lotjagi4g1v0404700,
lotjagi2g1v0304000, lotjagi1g1v0185100, lotjagi4g1v0272300, lotjagi6g1v0149300, lotjagi2g1v0084400, lotjagi2g1v0345100, lotjagi5g1v0322600, lotjagi1g1v0081200, lotjagi4g1v0405900, lotjagi1g1v0020100, lotjagi4g1v0338100_lc, lotjagi1g1v0344800, lotjagi3g1v0094600, lotjagi5g1v0232900, lotjagi5g1v0026800, lotjagi4g1v0029000, lotjagi3g1v0284300, lotjagi2g1v0392900, lotjagi3g1v0488700, lotjagi1g1v0689300_lc, lotjagi4g1v0124800, lotjagi5g1v0342700, lotjagi1g1v0452600, lotjagi5g1v0116500, lotjagi5g1v0307300,
lotjagi4g1v0426800, lotjagi1g1v0075500, lotjagi4g1v0433600, lotjagi1g1v0514300, lotjagi1g1v0126900, lotjagi1g1v0395200, lotjagi4g1v0326500, lotjagi5g1v0089900, lotjagi2g1v0281800, lotjagi6g1v0365900, lotjagi4g1v0224000, lotjagi5g1v0179100, lotjagi6g1v0327700, lotjagi1g1v0422500, lotjagi6g1v0203800, lotjagi3g1v0086400_lc, lotjagi3g1v0511300, lotjagi4g1v0170800_lc, lotjagi4g1v0366400, lotjagi5g1v0176000, lotjagi5g1v0022600, lotjagi1g1v0324200, lotjagi1g1v0087400, lotjagi3g1v0063000, lotjagi2g1v0428100,
lotjagi3g1v0077100, lotjagi3g1v0157800, lotjagi5g1v0070300, lotjagi2g1v0421000, lotjagi6g1v0226300, lotjagi1g1v0333700, lotjagi6g1v0149200, lotjagi3g1v0324300_lc, lotjagi3g1v0308700_lc, lotjagi3g1v0547400, lotjagi2g1v0411600, lotjagi6g1v0329500, lotjagi4g1v0378000, lotjagi4g1v0092400, lotjagi4g1v0196600, lotjagi3g1v0448100, lotjagi4g1v0325100, lotjagi5g1v0038700, lotjagi5g1v0191000, lotjagi2g1v0217800, lotjagi4g1v0407800, lotjagi3g1v0472800, lotjagi1g1v0633400, lotjagi1g1v0564100, lotjagi5g1v0027400_lc,
lotjagi2g1v0153700, lotjagi1g1v0019600, lotjagi5g1v0311900, lotjagi3g1v0077200, lotjagi3g1v0081000, lotjagi3g1v0373200_lc, lotjagi1g1v0712800, lotjagi5g1v0310300, lotjagi2g1v0341200, lotjagi1g1v0723200, lotjagi5g1v0234300, lotjagi4g1v0171400, lotjagi5g1v0231500, lotjagi3g1v0201800, lotjagi2g1v0390100, lotjagi1g1v0422000, lotjagi2g1v0400600_lc, lotjagi1g1v0301000, lotjagi1g1v0446800, lotjagi6g1v0256600, lotjagi1g1v0137700, lotjagi1g1v0438200, lotjagi3g1v0153400, lotjagi1g1v0213100, lotjagi4g1v0393400,
lotjagi1g1v0569200, lotjagi2g1v0346600, lotjagi2g1v0296400, lotjagi6g1v0012900, lotjagi2g1v0326000, lotjagi3g1v0449000, lotjagi1g1v0484400, lotjagi3g1v0231800, lotjagi4g1v0139700_lc, lotjagi2g1v0177600_lc, lotjagi3g1v0477700, lotjagi5g1v0100100, lotjagi1g1v0240700, lotjagi6g1v0195500, lotjagi5g1v0036800, lotjagi1g1v0715600, lotjagi6g1v0319300_lc, lotjagi1g1v0261100, lotjagi1g1v0020300, lotjagi1g1v0627400, lotjagi1g1v0584600_lc, lotjagi1g1v0104100, lotjagi3g1v0123000, lotjagi5g1v0291000, lotjagi2g1v0443200,
lotjagi3g1v0043700, lotjagi1g1v0424600, lotjagi2g1v0372300, lotjagi1g1v0793800, lotjagi1g1v0783300, lotjagi5g1v0015800, lotjagi6g1v0054200, lotjagi3g1v0404200, lotjagi3g1v0129900, lotjagi6g1v0329300, lotjagi1g1v0027800, lotjagi4g1v0274000, lotjagi2g1v0122500, lotjagi3g1v0314600, lotjagi3g1v0333400, lotjagi4g1v0453400, lotjagi3g1v0206400_lc, lotjagi4g1v0070900, lotjagi2g1v0265600, lotjagi3g1v0447200, lotjagi3g1v0225900, lotjagi1g1v0373000, lotjagi5g1v0304800, lotjagi1g1v0667200, lotjagi1g1v0583100,
lotjagi2g1v0402800, lotjagi4g1v0100200, lotjagi2g1v0419600, lotjagi4g1v0420100, lotjagi1g1v0131900_lc, lotjagi2g1v0305700, lotjagi1g1v0602400, lotjagi4g1v0256600, lotjagi5g1v0164400, lotjagi2g1v0398800_lc, lotjagi1g1v0475800, lotjagi2g1v0460200, lotjagi1g1v0050100, lotjagi3g1v0109800, lotjagi1g1v0312500, lotjagi5g1v0117200, lotjagi2g1v0393100, lotjagi1g1v0583800, lotjagi6g1v0056100, lotjagi2g1v0184400, lotjagi5g1v0180400, lotjagi6g1v0327400, lotjagi3g1v0163700, lotjagi6g1v0054300, lotjagi5g1v0098200,
lotjagi2g1v0418800, lotjagi5g1v0017600, lotjagi3g1v0460500, lotjagi4g1v0343900, lotjagi5g1v0234500, lotjagi4g1v0385700, lotjagi1g1v0361800, lotjagi2g1v0414500, lotjagi6g1v0269000_lc, lotjagi5g1v0099600_lc, lotjagi3g1v0225000, lotjagi5g1v0072900, lotjagi1g1v0752100, lotjagi3g1v0398400, lotjagi4g1v0076100, lotjagi1g1v0217400, lotjagi1g1v0639400_lc, lotjagi4g1v0423000_lc, lotjagi2g1v0383000, lotjagi5g1v0304000, lotjagi1g1v0753800, lotjagi1g1v0087900, lotjagi1g1v0664600, lotjagi4g1v0090300, lotjagi4g1v0455500,
lotjagi3g1v0542200, lotjagi2g1v0365100, lotjagi5g1v0240200, lotjagi6g1v0322800, lotjagi4g1v0349300, lotjagi2g1v0413600, lotjagi1g1v0463000, lotjagi2g1v0266800, lotjagi2g1v0093900, lotjagi4g1v0003800, lotjagi4g1v0229700, lotjagi3g1v0126500, lotjagi6g1v0135700

RNA biosynthesis > organelle machinery (73):
- lotjagi2g1v0293000
- lotjagi1g1v0375400
- lotjagi3g1v0038100_lc
- lotjagi6g1v0185600
- lotjagi6g1v0307600
- lotjagi2g1v0392300
- lotjagi6g1v0024900_lc
- lotjagi3g1v0218100
- lotjagi3g1v0217600
- lotjagi5g1v0279700
- lotjagi3g1v0090200
- lotjagi4g1v0242000
- lotjagi6g1v0313200
- lotjagi1g1v0288100
- lotjagi5g1v0355200
- rpoC2 (RNA polymerase beta'' chain)
- lotjagi1g1v0521500_lc
- lotjagi6g1v0245200
- lotjagi5g1v0205300
- lotjagi1g1v0063100
- lotjagi2g1v0086300
- lotjagi2g1v0289500
- lotjagi1g1v0689200
- lotjagi3g1v0000300
- lotjagi3g1v0109100
- lotjagi1g1v0068500
- lotjagi4g1v0343700
- lotjagi6g1v0307200
- lotjagi6g1v0200900
- lotjagi3g1v0136100
- lotjagi6g1v0018800
- lotjagi6g1v0192100
- lotjagi6g1v0307500
- lotjagi6g1v0307700
- lotjagi4g1v0377200
- lotjagi5g1v0163300
- lotjagi6g1v0185500
- lotjagi4g1v0427200
- lotjagi2g1v0233700
- lotjagi4g1v0067000_lc
- rpoA (RNA polymerase alpha chain)
- lotjagi4g1v0457500
- lotjagi1g1v0023700
- lotjagi1g1v0176000
- rpoB (RNA polymerase beta chain)
- lotjagi5g1v0081100
- lotjagi4g1v0168100
- lotjagi1g1v0296200
- lotjagi5g1v0257700
- lotjagi3g1v0119800
- lotjagi3g1v0065100_lc
- lotjagi5g1v0067800
- lotjagi1g1v0556700
- lotjagi4g1v0011600
- lotjagi1g1v0127000
- lotjagi4g1v0146300
- lotjagi4g1v0094300
- lotjagi3g1v0544500
- lotjagi4g1v0343400
- lotjagi5g1v0358000
- lotjagi1g1v0235500
- lotjagi1g1v0725300
- lotjagi3g1v0320600
- lotjagi1g1v0266300
- rpoC1 (RNA polymerase beta' chain)
- lotjagi1g1v0488700
- lotjagi1g1v0281500
- lotjagi4g1v0174800
- lotjagi4g1v0080900
- lotjagi4g1v0162000
- lotjagi3g1v0508300
- lotjagi1g1v0019400
- lotjagi4g1v0343200
